Pathway: Valine, leucine and isoleucine degradation - Neisseria weaveri
KEGG pathway nwe00280
Organism: Neisseria weaveri (Prokaryotes > Bacteria > Betaproteobacteria > Neisseria)
Genes are placed on KEGG's reference pathway by orthology. The organism may not use every step.
Class: Metabolism > Amino acid metabolism

Reactions:
L-Leucine <=> 4-Methyl-2-oxopentanoate. L-Leucine + 2-Oxoglutarate <=> 4-Methyl-2-oxopentanoate + L-Glutamate (R01090, EC 2.6.1.42). Catalysed by branched-chain amino acid aminotransferase: ilvE (SAMEA3174300_1094).
Enzyme N6-(dihydrolipoyl)lysine => Enzyme N6-(lipoyl)lysine. Enzyme N6-(dihydrolipoyl)lysine + NAD+ <=> Enzyme N6-(lipoyl)lysine + NADH + H+ (R07618, EC 1.8.1.4). Catalysed by dihydrolipoyl dehydrogenase: pdhD (SAMEA3174300_1369), lpdA (SAMEA3174300_0722), lpd (SAMEA3174300_0878).
Acetyl-CoA <=> Acetoacetyl-CoA. 2 Acetyl-CoA <=> CoA + Acetoacetyl-CoA (R00238, EC 2.3.1.9). Catalysed by acetyl-CoA C-acetyltransferase: thlA (SAMEA3174300_0902).
(S)-Methylmalonate semialdehyde => Methylmalonate. (S)-Methylmalonate semialdehyde + NAD+ + H2O <=> Methylmalonate + NADH + H+ (R03869, EC 1.2.1.3). Catalysed by aldehyde dehydrogenase (NAD+): aldA_1 (SAMEA3174300_1081).
Acetoacetate <=> Acetoacetyl-CoA. Succinyl-CoA + Acetoacetate <=> Succinate + Acetoacetyl-CoA (R00410, EC 2.8.3.5). Catalysed by 3-oxoacid CoA-transferase subunit A: scoA (SAMEA3174300_0904); 3-oxoacid CoA-transferase subunit B: scoB (SAMEA3174300_0903).
L-Valine <=> 3-Methyl-2-oxobutanoic acid. L-Valine + 2-Oxoglutarate <=> 3-Methyl-2-oxobutanoic acid + L-Glutamate (R01214, EC 2.6.1.42). Catalysed by branched-chain amino acid aminotransferase: ilvE.
L-Isoleucine <=> (S)-3-Methyl-2-oxopentanoic acid. L-Isoleucine + 2-Oxoglutarate <=> (S)-3-Methyl-2-oxopentanoic acid + L-Glutamate (R02199, EC 2.6.1.42). Catalysed by branched-chain amino acid aminotransferase: ilvE.
